phaeogem Laminaria digitata MALE: furfural degradation
Organism: Laminaria digitata
3 reactions and 3 genes.

- CoA + 2-furoate + ATP → diphosphate + 2-furoyl-CoA + AMP in the cytosol. 2-Furoate:CoA ligase (AMP-forming), encoded by L_digitata_M_contig136421_2_1.
- 2-furoyl-CoA + an oxidized electron carrier + H2O → S-(5-hydroxy-2-furoyl)-CoA + a reduced two electron carrier in the cytosol. 2-furoyl coenzyme A dehydrogenase, encoded by (L_digitata_M_contig96893_1_1) or (L_digitata_M_contig88837_1_1).
- S-(5-hydroxy-2-furoyl)-CoA ⇌ 5-oxo-2-furoyl-CoA in the cytosol. RXN-13095, no gene assigned.

Genes: L_digitata_M_contig136421_2_1, L_digitata_M_contig96893_1_1, L_digitata_M_contig88837_1_1